Glutathione metabolism - Kosakonia oryzae
KEGG pathway kor00480
Organism: Kosakonia oryzae (Prokaryotes > Bacteria > Enterobacteria > Kosakonia)
Genes are placed on KEGG's reference pathway by orthology. The organism may not use every step.
Class: Metabolism > Metabolism of other amino acids

Reactions
* 5-Oxoproline => L-Glutamate. ATP + 5-Oxoproline + 2 H2O <=> ADP + Orthophosphate + L-Glutamate (R00251, EC 3.5.2.9). Catalysed by 5-oxoprolinase (ATP-hydrolysing) subunit A: AWR26_09510, pxpA (AWR26_17615); 5-oxoprolinase (ATP-hydrolysing) subunit B: pxpB (AWR26_17625); 5-oxoprolinase (ATP-hydrolysing) subunit C: AWR26_17620.
* Glutathione => Cys-Gly + L-Glutamate. Glutathione + H2O <=> Cys-Gly + L-Glutamate (R00494, EC 3.4.19.13). Catalysed by gamma-glutamyltranspeptidase / glutathione hydrolase: ggt (AWR26_01580), AWR26_20255.
* Glutathione + L-Amino acid => (5-L-Glutamyl)-L-amino acid + Cys-Gly. Glutathione + L-Amino acid <=> Cys-Gly + (5-L-Glutamyl)-L-amino acid (R01262, EC 2.3.2.2). Catalysed by gamma-glutamyltranspeptidase / glutathione hydrolase: ggt, AWR26_20255.
* R-S-Glutathione => R-S-Cysteinylglycine + L-Glutamate. R-S-Glutathione + H2O <=> R-S-Cysteinylglycine + L-Glutamate (R03916, EC 2.3.2.2). Catalysed by gamma-glutamyltranspeptidase / glutathione hydrolase: ggt, AWR26_20255.
* Glutathione <=> Cys-Gly + 5-Oxoproline (R11861, EC 4.3.2.7). Catalysed by glutathione-specific gamma-glutamylcyclotransferase: AWR26_11580.

Modules complete in this genome
* Glutathione biosynthesis, glutamate => glutathione (M00118)
